2817477.3 (emmamglass/ProbioticsAndWomensHealth): Styrene degradation
Organism: Bacillus paramobilis
3 reactions and 9 genes.
The model file names no subsystems; reactions are grouped by the subsystem or pathway that their identifiers have in BiGG, VMH, KEGG or MetaCyc, so a group may be only a fragment of its pathway.
The model names genes by KEGG entries, such as btf:YBT020_09975. These are probably homologs, not this organism's own genes.

1. Acrylamidase, EC 3.5.1.4
   Acrylamide + H2O -> Acrylate + NH3  (cytosol)
   Genes: btf:YBT020_09975 or vei:Veis_0353 or bwd:CT694_11220 or fbt:D770_25305 or lagg:B0E33_10030 or bwd:CT694_13670

2. rxn03704, EC 1.13.11.2
   3-Vinylcatechol + O2 -> H+ + 2-Hydroxy-6-oxoocta-2,4,7-trienoate  (cytosol)
   Genes: bca:BCE_4441 or bwd:CT694_18785

3. 2-Hydroxy-6-oxoocta-2,4,7-trienoate formylhydrolase, EC 3.7.1.9
   2-Hydroxy-6-oxoocta-2,4,7-trienoate + H2O -> H+ + Acrylate + Oxopent-4-enoate  (cytosol)
   Genes: bsm:BSM4216_1785